RNA processing > organelle machinery > pre-RNA splicing > plastidial RNA splicing > organelle RNA splicing factor (APO)
Cucumis sativus, MapMan bin assignment (MapMan store resource 536)

Identifier: 16.6.1.1.20
Parent bin: RNA processing > organelle machinery > pre-RNA splicing > plastidial RNA splicing

Genes assigned to this bin (5):
csav3_5g015000 csav3_2g035140 csav3_1g029000 csav3_7g029250 csav3_4g032240
